Organism: Leptolyngbya iicbica LK. Proteins placed by automatic annotation (unreviewed entries).

Sub-pathway: GMP from XMP (L-Gln route)
Step 1 of 1: GMP synthase (glutamine-hydrolyzing) (EC 6.3.5.2). Genes: guaA (DYY88_20525, A0A4Q7E3M2)
  XMP + L-glutamine + ATP + H2O = GMP + L-glutamate + AMP + diphosphate + 2 H(+) [RHEA:11680]

Pathway: GMP biosynthesis (purine metabolism) in Leptolyngbya iicbica LK.
